# Folate biosynthesis - Clostridium gasigenes
KEGG pathway cgas00790
Organism: Clostridium gasigenes (Prokaryotes > Bacteria > Clostridia > Clostridium)
The steps and any description are KEGG's general ones. This genome's genes are matched to them by orthology.
Class: Metabolism > Metabolism of cofactors and vitamins

## Tetrahydrofolate biosynthesis, GTP => THF (module M00126, partly present)
1. GTP => Formamidopyrimidine nucleoside triphosphate. GTP + H2O <=> Formamidopyrimidine nucleoside triphosphate (R00428, EC 3.5.4.16). Catalysed by GTP cyclohydrolase IA: folE (J1C67_12685), folE (J1C67_16105).
2. Formamidopyrimidine nucleoside triphosphate => 2,5-Diaminopyrimidine nucleoside triphosphate. Formamidopyrimidine nucleoside triphosphate + H2O <=> 2,5-Diaminopyrimidine nucleoside triphosphate + Formate (R05046, EC 3.5.4.16). Catalysed by GTP cyclohydrolase IA: folE.
3. 2,5-Diaminopyrimidine nucleoside triphosphate <=> 2,5-Diamino-6-(5'-triphosphoryl-3',4'-trihydroxy-2'-oxopentyl)-amino-4-oxopyrimidine (R05048, EC 3.5.4.16). Catalysed by GTP cyclohydrolase IA: folE.
4. 2,5-Diamino-6-(5'-triphosphoryl-3',4'-trihydroxy-2'-oxopentyl)-amino-4-oxopyrimidine => 7,8-Dihydroneopterin 3'-triphosphate. 7,8-Dihydroneopterin 3'-triphosphate + H2O <=> 2,5-Diamino-6-(5'-triphosphoryl-3',4'-trihydroxy-2'-oxopentyl)-amino-4-oxopyrimidine (R04639, EC 3.5.4.16). Catalysed by GTP cyclohydrolase IA: folE.
5. 7,8-Dihydroneopterin 3'-triphosphate => Dihydroneopterin phosphate. Reaction R04638. No gene is listed for this step.
6. Dihydroneopterin phosphate => 7,8-Dihydroneopterin. Reaction R04621. No gene is listed for this step.
7. 7,8-Dihydroneopterin => 6-(Hydroxymethyl)-7,8-dihydropterin. 7,8-Dihydroneopterin <=> Glycolaldehyde + 6-(Hydroxymethyl)-7,8-dihydropterin (R03504, EC 4.1.2.25). Catalysed by dihydroneopterin aldolase / 2-amino-4-hydroxy-6-hydroxymethyldihydropteridine diphosphokinase: folK (J1C67_12700).
8. 6-(Hydroxymethyl)-7,8-dihydropterin => 6-Hydroxymethyl-7,8-dihydropterin diphosphate. ATP + 6-(Hydroxymethyl)-7,8-dihydropterin <=> AMP + 6-Hydroxymethyl-7,8-dihydropterin diphosphate (R03503, EC 2.7.6.3). Catalysed by dihydroneopterin aldolase / 2-amino-4-hydroxy-6-hydroxymethyldihydropteridine diphosphokinase: folK.
9. From the product of step 7: 6-(Hydroxymethyl)-7,8-dihydropterin => Dihydropteroate. 6-(Hydroxymethyl)-7,8-dihydropterin + 4-Aminobenzoate <=> Dihydropteroate + H2O (R03066, EC 2.5.1.15). Catalysed by dihydropteroate synthase: folP (J1C67_12695).
10. From the product of step 8: 6-Hydroxymethyl-7,8-dihydropterin diphosphate => Dihydropteroate. 6-Hydroxymethyl-7,8-dihydropterin diphosphate + 4-Aminobenzoate <=> Diphosphate + Dihydropteroate (R03067, EC 2.5.1.15). Catalysed by dihydropteroate synthase: folP.
11. Dihydropteroate => Dihydrofolate. ATP + Dihydropteroate + L-Glutamate <=> ADP + Orthophosphate + Dihydrofolate (R02237, EC 6.3.2.12, 6.3.2.17). Catalysed by dihydrofolate synthase / folylpolyglutamate synthase: J1C67_14110.
12. Dihydrofolate <=> Tetrahydrofolate. Tetrahydrofolate + NAD+ <=> Dihydrofolate + NADH + H+ (R00936, EC 1.5.1.3). Catalysed by dihydrofolate reductase: J1C67_06595. Alternatively: Tetrahydrofolate + NADP+ <=> Dihydrofolate + NADPH + H+ (R00939, EC 1.5.1.3). Catalysed by dihydrofolate reductase: J1C67_06595.

## PreQ1 biosynthesis, GTP => 7-Aminomethyl-7-deazaguanine (module M00988, partly present)
1. GTP => Formamidopyrimidine nucleoside triphosphate. Reaction R00428 (folE), as in step 1 of module M00126.
2. Formamidopyrimidine nucleoside triphosphate => 2,5-Diaminopyrimidine nucleoside triphosphate. Reaction R05046 (folE), as in step 2 of module M00126.
3. 2,5-Diaminopyrimidine nucleoside triphosphate => 2,5-Diamino-6-(5'-triphosphoryl-3',4'-trihydroxy-2'-oxopentyl)-amino-4-oxopyrimidine. Reaction R05048 (folE), as in step 3 of module M00126.
4. 2,5-Diamino-6-(5'-triphosphoryl-3',4'-trihydroxy-2'-oxopentyl)-amino-4-oxopyrimidine => 7,8-Dihydroneopterin 3'-triphosphate. Reaction R04639 (folE), as in step 4 of module M00126.
5. 7,8-Dihydroneopterin 3'-triphosphate => 6-Carboxy-5,6,7,8-tetrahydropterin. 7,8-Dihydroneopterin 3'-triphosphate + H2O <=> 6-Carboxy-5,6,7,8-tetrahydropterin + Acetaldehyde + Triphosphate (R09959, EC 4.1.2.50). Catalysed by 6-pyruvoyltetrahydropterin/6-carboxytetrahydropterin synthase: queD (J1C67_16095).
6. 6-Carboxy-5,6,7,8-tetrahydropterin => 7-Carboxy-7-carbaguanine. 6-Carboxy-5,6,7,8-tetrahydropterin <=> 7-Carboxy-7-carbaguanine + Ammonia (R10002, EC 4.3.99.3). Catalysed by 7-carboxy-7-deazaguanine synthase: queE (J1C67_16100).
7. 7-Carboxy-7-carbaguanine => 7-Cyano-7-carbaguanine. 2 ATP + Ammonia + 7-Carboxy-7-carbaguanine <=> 2 AMP + 2 Diphosphate + 7-Cyano-7-carbaguanine (R09978, EC 6.3.4.20). Catalysed by 7-cyano-7-deazaguanine synthase: queC (J1C67_16110).
8. 7-Cyano-7-carbaguanine => 7-Aminomethyl-7-carbaguanine. Reaction R07605. No gene is listed for this step.

## Further reactions
* GTP => 2,5-Diamino-6-(5-phospho-D-ribosylamino)pyrimidin-4(3H)-one. GTP + 4 H2O <=> Formate + 2,5-Diamino-6-(5-phospho-D-ribosylamino)pyrimidin-4(3H)-one + 2 Orthophosphate (R00425, EC 3.5.4.25). Catalysed by 3,4-dihydroxy 2-butanone 4-phosphate synthase / GTP cyclohydrolase II: J1C67_03000.
* 7,8-Dihydroneopterin 3'-triphosphate => 6-Pyruvoyltetrahydropterin. 7,8-Dihydroneopterin 3'-triphosphate <=> 6-Pyruvoyltetrahydropterin + Triphosphate (R04286, EC 4.2.3.12). Catalysed by 6-pyruvoyltetrahydropterin/6-carboxytetrahydropterin synthase: queD.
* GTP => (8S)-3',8-Cyclo-7,8-dihydroguanosine 5'-triphosphate. GTP + S-Adenosyl-L-methionine + Reduced acceptor <=> (8S)-3',8-Cyclo-7,8-dihydroguanosine 5'-triphosphate + 5'-Deoxyadenosine + L-Methionine + Acceptor (R09394, EC 4.1.99.22). Catalysed by GTP 3',8-cyclase: moaA (J1C67_04330).
* (8S)-3',8-Cyclo-7,8-dihydroguanosine 5'-triphosphate => Precursor Z. (8S)-3',8-Cyclo-7,8-dihydroguanosine 5'-triphosphate + H2O <=> Precursor Z + Diphosphate (R11372, EC 4.6.1.17). Catalysed by cyclic pyranopterin monophosphate synthase: moaC (J1C67_04335).
* Molybdopterin => Adenylated molybdopterin. ATP + Molybdopterin <=> Diphosphate + Adenylated molybdopterin (R09726, EC 2.7.7.75). Catalysed by molybdopterin adenylyltransferase: J1C67_04355.
* Dihydrofolate <=> Folate. Dihydrofolate + NAD+ <=> Folate + NADH + H+ (R02235, EC 1.5.1.3). Catalysed by dihydrofolate reductase: J1C67_06595.
* Folate => Tetrahydrofolate. Tetrahydrofolate + 2 NAD+ <=> Folate + 2 NADH + 2 H+ (R00937, EC 1.5.1.3). Catalysed by dihydrofolate reductase: J1C67_06595.
* Tetrahydrofolate <=> THF-L-glutamate. ATP + Tetrahydrofolate + L-Glutamate <=> ADP + Orthophosphate + THF-L-glutamate (R00942, EC 6.3.2.17). Catalysed by dihydrofolate synthase / folylpolyglutamate synthase: J1C67_14110.
* Folate => Tetrahydrofolate. Tetrahydrofolate + 2 NADP+ <=> Folate + 2 NADPH + 2 H+ (R00940, EC 1.5.1.3). Catalysed by dihydrofolate reductase: J1C67_06595.
* Dihydrofolate <=> Folate. Dihydrofolate + NADP+ <=> Folate + NADPH + H+ (R02236, EC 1.5.1.3). Catalysed by dihydrofolate reductase: J1C67_06595.
* 7,8-Dihydrobiopterin => Tetrahydrobiopterin. Tetrahydrobiopterin + NADP+ <=> 7,8-Dihydrobiopterin + NADPH + H+ (R11765, EC 1.5.1.3). Catalysed by dihydrofolate reductase: J1C67_06595.
* Molybdoenzyme molybdenum cofactor => Cytidylyl molybdenum cofactor. Molybdoenzyme molybdenum cofactor + CTP <=> Cytidylyl molybdenum cofactor + Diphosphate (R11582, EC 2.7.7.76). Catalysed by molybdenum cofactor cytidylyltransferase: mocA (J1C67_15865).
* Chorismate => 4-Amino-4-deoxychorismate. Chorismate + L-Glutamine <=> 4-Amino-4-deoxychorismate + L-Glutamate (R01716, EC 2.6.1.85). Catalysed by para-aminobenzoate synthetase component II: J1C67_12670; para-aminobenzoate synthetase component I: pabB (J1C67_12675).
* 4-Amino-4-deoxychorismate => 4-Aminobenzoate. 4-Amino-4-deoxychorismate <=> 4-Aminobenzoate + Pyruvate (R05553, EC 4.1.3.38). Catalysed by 4-amino-4-deoxychorismate lyase: J1C67_12680.
* THF-polyglutamate <=> THF-polyglutamate. ATP + THF-polyglutamate(n) + L-Glutamate <=> ADP + Orthophosphate + THF-polyglutamate(n+1) (R04241, EC 6.3.2.17). Catalysed by dihydrofolate synthase / folylpolyglutamate synthase: J1C67_14110.

## Compounds on the reference map, across all species
GTP; Tetrahydrofolate; 5-Phospho-alpha-D-ribose 1-diphosphate; 4-Hydroxybenzoate; Chorismate; Glycolaldehyde; Dihydrobiopterin; Tetrahydrobiopterin; Dihydrofolate; Folate; 4-Aminobenzoate; Sepiapterin; Dihydropteroate; 5,6,7,8-Tetrahydromethanopterin; 6-(Hydroxymethyl)-7,8-dihydropterin; 2,5-Diamino-6-(5-phospho-D-ribosylamino)pyrimidin-4(3H)-one; Pyrimidodiazepine; 7,8-Dihydrobiopterin; THF-polyglutamate; 6-Pyruvoyltetrahydropterin; 6-Lactoyl-5,6,7,8-tetrahydropterin; 6-Hydroxymethyl-7,8-dihydropterin diphosphate; 7,8-Dihydroneopterin; 7,8-Dihydroneopterin 3'-triphosphate; Formamidopyrimidine nucleoside triphosphate; 2,5-Diaminopyrimidine nucleoside triphosphate; Molybdopterin; Dihydroneopterin phosphate; Neopterin; 7,8-Dihydromethanopterin; 2,5-Diamino-6-(5'-triphosphoryl-3',4'-trihydroxy-2'-oxopentyl)-amino-4-oxopyrimidine; Biopterin; THF-L-glutamate; 4-Amino-4-deoxychorismate; 4a-Hydroxytetrahydrobiopterin; 7-Cyano-7-carbaguanine; 7-Aminomethyl-7-carbaguanine; Molybdoenzyme molybdenum cofactor; Precursor Z; Tetrahydrosarcinapterin; Adenylated molybdopterin; Guanylyl molybdenum cofactor; 6-Carboxy-5,6,7,8-tetrahydropterin; 7-Carboxy-7-carbaguanine; L-threo-Tetrahydrobiopterin; 4-(beta-D-Ribofuranosyl)aniline 5'-phosphate; N-[(7,8-Dihydropterin-6-yl)methyl]-4-(beta-D-ribofuranosyl)aniline 5'-phosphate; 7,8-Dihydroneopterin 2'-phosphate; 7,8-Dihydroneopterin 2',3'-cyclic phosphate; 5,6,7,8-Tetrahydromonapterin; 7,8-Dihydromonapterin; 7,8-Dihydroxanthopterin; 7,8-Dihydromonapterin 3'-triphosphate; 4-(beta-D-Ribofuranosyl)phenol 5'-phosphate; (8S)-3',8-Cyclo-7,8-dihydroguanosine 5'-triphosphate; Cytidylyl molybdenum cofactor; Thio-molybdenum cofactor; 6-(1'-Hydroxy-2'-oxopropyl)-tetrahydropterin

## Related pathways
* Purine metabolism; Benzoate degradation; Phenylalanine, tyrosine and tryptophan biosynthesis; One carbon pool by folate; Methane metabolism
